A KEGG organism pathway
Organism: Oscillatoria nigro-viridis (Prokaryotes > Bacteria > Cyanobacteriota > Phormidium)
Derived from the reference map by orthology, which does not show that the pathway is active here.

[Reactions]
* Hexadecanoic acid <=> Palmitoyl-CoA. ATP + Hexadecanoic acid + CoA <=> AMP + Palmitoyl-CoA + Diphosphate (R01280, EC 6.2.1.3). Catalysed by long-chain-fatty-acid---CoA ligase: Osc7112_6076.
* Primary alcohol <=> Aldehyde. Primary alcohol + NAD+ <=> Aldehyde + NADH + H+ (R00623, EC 1.1.1.1). Catalysed by S-(hydroxymethyl)glutathione dehydrogenase / alcohol dehydrogenase: Osc7112_3909; acetaldehyde dehydrogenase / alcohol dehydrogenase: Osc7112_5389.
* Aldehyde <=> Fatty acid. Aldehyde + NAD+ + H2O <=> Fatty acid + NADH + H+ (R00631, EC 1.2.1.3). Catalysed by aldehyde dehydrogenase (NAD+): Osc7112_5448.

The pathway described above: Fatty acid degradation - Oscillatoria nigro-viridis
KEGG pathway oni00071
Class: Metabolism > Lipid metabolism

[Modules complete in this genome]
* beta-Oxidation, acyl-CoA synthesis (M00086)
